N-glycan degradation in Fusarium odoratissimum

Class: Glycan metabolism. Proteins placed by automatic annotation (unreviewed entries).

Other members. Genes: FOC4_g10001726 (N1SAI5)
